# Nucleotide excision repair - Kocuria marina subsp. indica
KEGG pathway kii03420
Organism: Kocuria marina subsp. indica (Prokaryotes > Bacteria > Actinomycetota > Kocuria)
The steps and any description are KEGG's general ones. This genome's genes are matched to them by orthology.
Only part of this genome's gene assignments is listed here.
Class: Genetic Information Processing > Replication and repair

Genes
* ligA (KocCE7_09025): NAD-dependent DNA ligase LigA [K01972; EC 6.5.1.2]
* polA (KocCE7_06095): DNA polymerase I [K02335; EC 2.7.7.7]
* KocCE7_02170: ATP-dependent helicase [K03657; EC 5.6.2.4]
* KocCE7_04380: ATP-dependent helicase [K03657; EC 5.6.2.4]
* KocCE7_04395: ATP-dependent helicase [K03657; EC 5.6.2.4]
* pcrA (KocCE7_09735): DNA helicase PcrA [K03657; EC 5.6.2.4]
* uvrB (KocCE7_06125): excinuclease ABC subunit B [K03702]
* uvrC (KocCE7_06190): excinuclease ABC subunit C [K03703]
* mfd (KocCE7_09175): transcription-repair coupling factor [K03723; EC 5.6.2.4]
